Protoheme degradation in Leptonychotes weddellii

Class: Porphyrin-containing compound metabolism. Proteins placed by automatic annotation (unreviewed entries).

Member: biliverdin reductase (EC 1.3.1.24). Genes: BLVRA (A0A2U3XEX7)
  (4Z,15Z)-bilirubin IXalpha + NADP(+) = biliverdin IXalpha + NADPH + H(+) [RHEA:15793]
  (4Z,15Z)-bilirubin IXalpha + NAD(+) = biliverdin IXalpha + NADH + H(+) [RHEA:15797]
